Organism: Petunia axillaris
Source: MapMan bin assignment (PLAZA 5.0)

Genes assigned to this bin (2):
- Peaxi162Scf00145g00811
- Peaxi162Scf00253g00327

MapMan bin: RNA processing > RNA chaperone activities > RNA chaperone (RZ1)
Identifier: 16.7.2
Parent bin: RNA processing > RNA chaperone activities
